Peptidoglycan biosynthesis in Holdemanella biformis DSM 3989

Class: Cell wall biogenesis. Proteins placed by automatic annotation (unreviewed entries).

Member: D-alanine--D-alanine ligase (EC 6.3.2.4). Genes: ddl (EUBIFOR_00622, B7C8W6)
  2 D-alanine + ATP = D-alanyl-D-alanine + ADP + phosphate + H(+) [RHEA:11224]
Member: UDP-N-acetylmuramate dehydrogenase (EC 1.3.1.98). Genes: murB (EUBIFOR_00038, B7C791)
  UDP-N-acetyl-alpha-D-muramate + NADP(+) = UDP-N-acetyl-3-O-(1-carboxyvinyl)-alpha-D-glucosamine + NADPH + H(+) [RHEA:12248]
Member: glutamate racemase (EC 5.1.1.3). Genes: murI (EUBIFOR_00065, B7C7B8)
  L-glutamate = D-glutamate [RHEA:12813]
Member: UDP-N-acetylmuramoyl-L-alanine--D-glutamate ligase (EC 6.3.2.9). Genes: murD (EUBIFOR_01387, B7CB16)
  UDP-N-acetyl-alpha-D-muramoyl-L-alanine + D-glutamate + ATP = UDP-N-acetyl-alpha-D-muramoyl-L-alanyl-D-glutamate + ADP + phosphate + H(+) [RHEA:16429]
Member: UDP-N-acetylglucosamine 1-carboxyvinyltransferase (EC 2.5.1.7). Genes: murA (EUBIFOR_00996, B7C9Z2)
  phosphoenolpyruvate + UDP-N-acetyl-alpha-D-glucosamine = UDP-N-acetyl-3-O-(1-carboxyvinyl)-alpha-D-glucosamine + phosphate [RHEA:18681]
Member: UDP-N-acetylmuramoyl-tripeptide--D-alanyl-D-alanine ligase (EC 6.3.2.10). Genes: murF (EUBIFOR_00623, B7C8W7)
  D-alanyl-D-alanine + UDP-N-acetyl-alpha-D-muramoyl-L-alanyl-gamma-D-glutamyl-meso-2,6-diaminopimelate + ATP = UDP-N-acetyl-alpha-D-muramoyl-L-alanyl-gamma-D-glutamyl-meso-2,6-diaminopimeloyl-D-alanyl-D-alanine + ADP + phosphate + H(+) [RHEA:28374]
Member: phospho-N-acetylmuramoyl-pentapeptide-transferase (EC 2.7.8.13). Genes: mraY (EUBIFOR_01388, B7CB17)
  UDP-N-acetyl-alpha-D-muramoyl-L-alanyl-gamma-D-glutamyl-meso-2,6-diaminopimeloyl-D-alanyl-D-alanine + di-trans,octa-cis-undecaprenyl phosphate = di-trans,octa-cis-undecaprenyl diphospho-N-acetyl-alpha-D-muramoyl-L-alanyl-D-glutamyl-meso-2,6-diaminopimeloyl-D-alanyl-D-alanine + UMP [RHEA:28386]
Member: undecaprenyldiphospho-muramoylpentapeptide beta-N-acetylglucosaminyltransferase (EC 2.4.1.227). Genes: murG (EUBIFOR_00037, B7C790)
  di-trans,octa-cis-undecaprenyl diphospho-N-acetyl-alpha-D-muramoyl-L-alanyl-D-glutamyl-meso-2,6-diaminopimeloyl-D-alanyl-D-alanine + UDP-N-acetyl-alpha-D-glucosamine = di-trans,octa-cis-undecaprenyl diphospho-[N-acetyl-alpha-D-glucosaminyl-(1->4)]-N-acetyl-alpha-D-muramoyl-L-alanyl-D-glutamyl-meso-2,6-diaminopimeloyl-D-alanyl-D-alanine + UDP + H(+) [RHEA:31227]
Member: lipid II isoglutaminyl synthase (glutamine-hydrolyzing) (EC 6.3.5.13); glutaminase (EC 3.5.1.2). Genes: gatD (EUBIFOR_01256, B7CAN5)
  beta-D-GlcNAc-(1->4)-Mur2Ac(oyl-L-Ala-gamma-D-Glu-L-Lys-D-Ala-D-Ala)-di-trans,octa-cis-undecaprenyl diphosphate + L-glutamine + ATP + H2O = beta-D-GlcNAc-(1->4)-Mur2Ac(oyl-L-Ala-D-isoglutaminyl-L-Lys-D-Ala-D-Ala)-di-trans,octa-cis-undecaprenyl diphosphate + L-glutamate + ADP + phosphate + H(+) [RHEA:57928]
  L-glutamine + H2O = L-glutamate + NH4(+) [RHEA:15889]
Member: lipid II isoglutaminyl synthase (glutamine-hydrolyzing) (EC 6.3.5.13). Genes: murT (EUBIFOR_01255, B7CAN4)
  beta-D-GlcNAc-(1->4)-Mur2Ac(oyl-L-Ala-gamma-D-Glu-L-Lys-D-Ala-D-Ala)-di-trans,octa-cis-undecaprenyl diphosphate + L-glutamine + ATP + H2O = beta-D-GlcNAc-(1->4)-Mur2Ac(oyl-L-Ala-D-isoglutaminyl-L-Lys-D-Ala-D-Ala)-di-trans,octa-cis-undecaprenyl diphosphate + L-glutamate + ADP + phosphate + H(+) [RHEA:57928]
  beta-D-GlcNAc-(1->4)-Mur2Ac(oyl-L-Ala-gamma-D-Glu-L-Lys-D-Ala-D-Ala)-di-trans,octa-cis-undecaprenyl diphosphate + ATP = beta-D-GlcNAc-(1->4)-Mur2Ac(oyl-L-Ala-gamma-D-O-P-Glu-L-Lys-D-Ala-D-Ala)-di-trans,octa-cis-undecaprenyl diphosphate + ADP [RHEA:59488]
  beta-D-GlcNAc-(1->4)-Mur2Ac(oyl-L-Ala-gamma-D-O-P-Glu-L-Lys-D-Ala-D-Ala)-di-trans,octa-cis-undecaprenyl diphosphate + NH4(+) = beta-D-GlcNAc-(1->4)-Mur2Ac(oyl-L-Ala-D-isoglutaminyl-L-Lys-D-Ala-D-Ala)-di-trans,octa-cis-undecaprenyl diphosphate + phosphate + H(+) [RHEA:57932]
Other members. Genes: murE (EUBIFOR_01228, B7CAK7)
